Starch biosynthesis in Nicotiana attenuata

Class: Glycan biosynthesis. Proteins placed by automatic annotation (unreviewed entries).

Member: glucose-1-phosphate adenylyltransferase (EC 2.7.7.27). Genes: AGPS2_1 (A4A49_43425, A0A1J6ID31), AGPS1 (A4A49_20582, A0A1J6IS94), AGPS3 (A4A49_08395, A0A314L4Z2), GLGS (A4A49_03668, A0A314L9C2)
  alpha-D-glucose 1-phosphate + ATP + H(+) = ADP-alpha-D-glucose + diphosphate [RHEA:12120]
Member: starch synthase (EC 2.4.1.21). Genes: SS2_1 (A4A49_34390, A0A1J6I800), SS4_1 (A4A49_25421, A0A1J6IXX8), SS3 (A4A49_09917, A0A1J6IYK0), SS4_0 (A4A49_14366, A0A314LCS0), SSY1 (A4A49_02117, A0A314LDM1)
  [(1->4)-alpha-D-glucosyl](n) + ADP-alpha-D-glucose = [(1->4)-alpha-D-glucosyl](n+1) + ADP + H(+) [RHEA:18189]
Other members. Genes: SBE3 (A4A49_39168, A0A1J6IIV2), SBEI (A4A49_16893, A0A1J6IUC7), SBE1 (A4A49_31037, A0A1J6KKN6), WAXY (A4A49_14386, A0A314LGE9)
